# Folate transport and metabolism - Clostridium kluyveri DSM 555
KEGG pathway ckl04981
Organism: Clostridium kluyveri DSM 555 (Prokaryotes > Bacteria > Clostridia > Clostridium)
Derived from the reference map by orthology, which does not show that the pathway is active here.
Class: Organismal Systems > Digestive system

Genes
  CKL_1490: 5-formyltetrahydrofolate cyclo-ligase-related protein [K01934; EC 6.3.3.2]
  dfrD (CKL_2200): DfrD [K00287; EC 1.5.1.3]
  glyA (CKL_1284): GlyA [K00600; EC 2.1.2.1]
  CKL_2259: Predicted homocysteine S-methyltransferase [K00547; EC 2.1.1.10]
  metH1 (CKL_0976): MetH1 [K00548; EC 2.1.1.13]
